MapMan bin: RNA biosynthesis > organelle machinery > transcriptional regulation > transcription factor (mTERF)
Species: Vaccinium macrocarpon
Database: MapMan bin assignment (PLAZA 5.0)
Identifier: 15.6.2.2
Parent bin: RNA biosynthesis > organelle machinery > transcriptional regulation

Genes assigned to this bin (40):
vmacro02103, vmacro02490, vmacro02491, vmacro02492, vmacro03489, vmacro03490, vmacro04883, vmacro07463, vmacro08113, vmacro08114, vmacro08115, vmacro08117, vmacro08118, vmacro08120, vmacro08121, vmacro08122, vmacro09111, vmacro10157, vmacro11560, vmacro11698, vmacro12917, vmacro12918, vmacro12919, vmacro12920, vmacro15246,
vmacro15247, vmacro15248, vmacro15427, vmacro16667, vmacro17000, vmacro17002, vmacro17159, vmacro17816, vmacro18326, vmacro18327, vmacro18734, vmacro19244, vmacro20110, vmacro21240, vmacro22959
